PINK1
Organism: Homo sapiens
Evidence: text mining, prediction, high-throughput screens or automatic expansion of pathway diagrams; not curated as such by hand
Identifier: Q9BXM7
Protein name: Serine/threonine-protein kinase PINK1, mitochondrial

Text-mined or predicted regulation:
1. E2F4 (Transcription factor E2F4) regulates transcription of PINK1 [PAZAR, DoRothEA confidence D; PMID 21247883]
2. Transcription factors without a cited paper, each regulates transcription of PINK1: CTCF [ENCODE-proximal, PAZAR, DoRothEA confidence D]; EGR1 [PAZAR, DoRothEA confidence D]; HNF4A [ENCODE-proximal, HOCOMOCO, PAZAR, DoRothEA confidence C]; MAFK [ENCODE-proximal]; ZNF165 [ReMap, DoRothEA confidence D]
3. Phosphorylation at Thr313 by PINK1 [RLIMS-P; PMID 29255601]
4. Phosphorylation at Ser465 by PINK1 [RLIMS-P; PMID 29255601]